# RNA processing > pre-mRNA splicing > spliceosome-associated non-snRNP MOS4-associated complex (MAC) > associated components > component MOS2

Organism: Triticum dicoccoides
Source: MapMan bin assignment (PLAZA 5.0)

Genes assigned to this bin (3):
- LOC119290967 (protein MOS2-like)
- TRIDC6BG020850
- TRIDC4AG011280

Identifier: 16.2.5.2.8
Parent bin: RNA processing > pre-mRNA splicing > spliceosome-associated non-snRNP MOS4-associated complex (MAC) > associated components
